Organism: Gossypium hirsutum
Source: MapMan bin assignment (PLAZA 5.0)

Genes assigned to this bin (10):
Gohir.A01G163000, Gohir.A03G133200, Gohir.A03G203500, Gohir.A04G122600, Gohir.A12G038700, Gohir.D01G151800, Gohir.D02G157500, Gohir.D02G224800, Gohir.D04G164600, Gohir.D12G033600

MapMan bin: Protein biosynthesis > translation initiation > mRNA loading > mRNA unwinding factor (eIF4B)
Identifier: 17.4.2.2
Parent bin: Protein biosynthesis > translation initiation > mRNA loading
